S-adenosyl-L-methionine biosynthesis in Glareola pratincola

Class: Amino-acid biosynthesis. Proteins placed by automatic annotation (unreviewed entries).

Sub-pathway: S-adenosyl-L-methionine from L-methionine
Step 1 of 1: methionine adenosyltransferase (EC 2.5.1.6). Genes: Mat2a_0 (GLAPRA_R04761, A0A7L4MDP0), Mat1a (GLAPRA_R05045, A0A7L4MI68)
  L-methionine + ATP + H2O = S-adenosyl-L-methionine + phosphate + diphosphate [RHEA:21080]

Not placed at a step:
Other members. Genes: Mat2b (GLAPRA_R10827, A0A7L4ME23)
